Cellular respiration > oxidative phosphorylation > NADH dehydrogenase complex > module P (proton translocation) > component ND2/NQO14
Triticum aestivum, MapMan bin assignment (PLAZA 5.0)

Identifier: 2.4.1.3.2
Parent bin: Cellular respiration > oxidative phosphorylation > NADH dehydrogenase complex > module P (proton translocation)

Genes assigned to this bin (1):
- TraesCS7A03G1205400
